Pathway: Naphthalene degradation - Stenotrophomonas maltophilia K279a
KEGG pathway sml00626
Organism: Stenotrophomonas maltophilia K279a (Prokaryotes > Bacteria > other Gammaproteobacteria > Stenotrophomonas)
Projected from a reference pathway through KEGG orthologs, so not all of it need apply to this organism.
Class: Metabolism > Xenobiotics biodegradation and metabolism

[Reactions]
  1-Hydroxymethylnaphthalene => 1-Naphthaldehyde. 1-Hydroxymethylnaphthalene + NAD+ <=> 1-Naphthaldehyde + NADH + H+ (R06917, EC 1.1.1.1). Catalysed by S-(hydroxymethyl)glutathione dehydrogenase / alcohol dehydrogenase: adhC (Smlt3978).
  (2-Naphthyl)methanol => 2-Naphthaldehyde. (2-Naphthyl)methanol + NAD+ <=> 2-Naphthaldehyde + NADH + H+ (R06927, EC 1.1.1.1). Catalysed by S-(hydroxymethyl)glutathione dehydrogenase / alcohol dehydrogenase: adhC.

[Compounds on the reference map, across all species]
Catechol; Succinyl-CoA; 2,5-Dihydroxybenzoate; Salicylate; Naphthalene; (2-Naphthyl)methanol; 2,3-Dihydroxytoluene; Naphthalene-1,2-diol; 1-Hydroxy-2-naphthoate; cis-1,2-Dihydronaphthalene-1,2-diol; Salicylaldehyde; trans-o-Hydroxybenzylidenepyruvate; 2-Hydroxychromene-2-carboxylate; 4-Methylcatechol; 1-Methylnaphthalene; cis-1,2-Dihydroxy-1,2-dihydro-8-methylnaphthalene; 1,2-Dihydroxy-8-methylnaphthalene; 2-Hydroxy-8-methylchromene-2-carboxylate; 2-Hydroxy-3-methylbenzalpyruvate; 3-Methylsalicylaldehyde; 3-Methylsalicylate; 1-Hydroxymethylnaphthalene; 1-Naphthaldehyde; 1-Naphthoic acid; cis-1,2-Dihydroxy-1,2-dihydro-8-carboxynaphthalene; 1,2-Dihydroxy-8-carboxynaphthalene; 2-Carboxy-2-hydroxy-8-carboxychromene; 2-Hydroxy-3-carboxybenzalpyruvate; 3-Formylsalicylic acid; 2-Hydroxyisophthalic acid; 2-Methylnaphthalene; 2-Naphthaldehyde; 4-Formylsalicylic acid; 2-Naphthoic acid; cis-1,2-Dihydroxy-1,2-dihydro-7-methylnaphthalene; 4-Methylsalicylate; cis-1,2-Dihydroxy-1,2-dihydro-7-hydroxymethylnaphthalene; 1,2-Dihydroxy-7-hydroxymethylnaphthalene; 2-Hydroxy-7-hydroxymethylchromene-2-carboxylate; 2-Hydroxy-4-hydroxymethylbenzalpyruvate; 4-Hydroxymethylsalicylaldehyde; 4-Hydroxymethylsalicylate; 4-Hydroxymethylcatechol; 5,6,7,8-Tetrahydro-2-naphthoic acid; cis-2-Carboxycyclohexyl-acetic acid; Decahydro-2-naphthoic acid; Tetralin; 2-Naphtylmethylsuccinic acid; Naphthyl-2-methyl-succinyl-CoA; Naphthyl-2-methylene-succinyl-CoA; Naphthyl-2-hydroxymethyl-succinyl CoA; Naphthyl-2-oxomethyl-succinyl-CoA; 2-Naphthoyl-CoA; 1,6-Naphthalenedisulfonic acid; 2,6-Naphthalenedisulfonic acid; 1,2-Dihydroxynaphthalene-6-sulfonate; (Z)-4-(2-Hydroxy-5-sulfonatophenyl)-2-oxo-3-butenoate; 5-Sulfosalicylate; 1-Naphthalenesulfonic acid; 2-Naphthalenesulfonic acid

[Related pathways]
  Tyrosine metabolism; Benzoate degradation
